Pathway: Lysine biosynthesis - Rhodovulum sp. P5
KEGG pathway rhc00300
Organism: Rhodovulum sp. P5 (Prokaryotes > Bacteria > Alphaproteobacteria > Rhodovulum)
Projected from a reference pathway through KEGG orthologs, so not all of it need apply to this organism.
Class: Metabolism > Amino acid metabolism

Lysine biosynthesis, succinyl-DAP pathway, aspartate => lysine (module M00016, complete in this genome):
1) L-Aspartate => 4-Phospho-L-aspartate. ATP + L-Aspartate <=> ADP + 4-Phospho-L-aspartate (R00480, EC 2.7.2.4). Catalysed by aspartate kinase: RGUI_2923, RGUI_3637.
2) 4-Phospho-L-aspartate => L-Aspartate 4-semialdehyde. L-Aspartate 4-semialdehyde + Orthophosphate + NADP+ <=> 4-Phospho-L-aspartate + NADPH + H+ (R02291, EC 1.2.1.11). Catalysed by aspartate-semialdehyde dehydrogenase: RGUI_3326.
3) L-Aspartate 4-semialdehyde => (2S,4S)-4-Hydroxy-2,3,4,5-tetrahydrodipicolinate. L-Aspartate 4-semialdehyde + Pyruvate <=> (2S,4S)-4-Hydroxy-2,3,4,5-tetrahydrodipicolinate + H2O (R10147, EC 4.3.3.7). Catalysed by 4-hydroxy-tetrahydrodipicolinate synthase: RGUI_1320, RGUI_3761.
4) (2S,4S)-4-Hydroxy-2,3,4,5-tetrahydrodipicolinate => 2,3,4,5-Tetrahydrodipicolinate. 2,3,4,5-Tetrahydrodipicolinate + NAD+ + H2O <=> (2S,4S)-4-Hydroxy-2,3,4,5-tetrahydrodipicolinate + NADH + H+ (R04198, EC 1.17.1.8). Catalysed by 4-hydroxy-tetrahydrodipicolinate reductase: RGUI_2332. Alternatively: 2,3,4,5-Tetrahydrodipicolinate + NADP+ + H2O <=> (2S,4S)-4-Hydroxy-2,3,4,5-tetrahydrodipicolinate + NADPH + H+ (R04199, EC 1.17.1.8). Catalysed by 4-hydroxy-tetrahydrodipicolinate reductase: RGUI_2332.
5) 2,3,4,5-Tetrahydrodipicolinate => N-Succinyl-2-L-amino-6-oxoheptanedioate. Succinyl-CoA + 2,3,4,5-Tetrahydrodipicolinate + H2O <=> CoA + N-Succinyl-2-L-amino-6-oxoheptanedioate (R04365, EC 2.3.1.117). Catalysed by 2,3,4,5-tetrahydropyridine-2,6-dicarboxylate N-succinyltransferase: RGUI_2143.
6) N-Succinyl-2-L-amino-6-oxoheptanedioate <=> N-Succinyl-LL-2,6-diaminoheptanedioate. N-Succinyl-LL-2,6-diaminoheptanedioate + 2-Oxoglutarate <=> N-Succinyl-2-L-amino-6-oxoheptanedioate + L-Glutamate (R04475, EC 2.6.1.17). Catalysed by acetylornithine/N-succinyldiaminopimelate aminotransferase: RGUI_4035.
7) N-Succinyl-LL-2,6-diaminoheptanedioate => LL-2,6-Diaminoheptanedioate. N-Succinyl-LL-2,6-diaminoheptanedioate + H2O <=> Succinate + LL-2,6-Diaminoheptanedioate (R02734, EC 3.5.1.18). Catalysed by succinyl-diaminopimelate desuccinylase: RGUI_1945, RGUI_3719.
8) LL-2,6-Diaminoheptanedioate <=> meso-2,6-Diaminoheptanedioate (R02735, EC 5.1.1.7). Catalysed by diaminopimelate epimerase: RGUI_2655.
9) meso-2,6-Diaminoheptanedioate => L-Lysine. meso-2,6-Diaminoheptanedioate <=> L-Lysine + CO2 (R00451, EC 4.1.1.20). Catalysed by diaminopimelate decarboxylase: RGUI_2095, RGUI_4283.

Further reactions:
  meso-2,6-Diaminoheptanedioate => UDP-N-acetylmuramoyl-L-alanyl-gamma-D-glutamyl-meso-2,6-diaminopimelate. ATP + UDP-N-acetylmuramoyl-L-alanyl-D-glutamate + meso-2,6-Diaminoheptanedioate <=> ADP + Orthophosphate + UDP-N-acetylmuramoyl-L-alanyl-gamma-D-glutamyl-meso-2,6-diaminopimelate (R02788, EC 6.3.2.13). Catalysed by UDP-N-acetylmuramoyl-L-alanyl-D-glutamate--2,6-diaminopimelate ligase: RGUI_1908.
  UDP-N-acetylmuramoyl-L-alanyl-gamma-D-glutamyl-meso-2,6-diaminopimelate => UDP-N-acetylmuramoyl-L-alanyl-D-glutamyl-6-carboxy-L-lysyl-D-alanyl-D-alanine. ATP + UDP-N-acetylmuramoyl-L-alanyl-gamma-D-glutamyl-meso-2,6-diaminopimelate + D-Alanyl-D-alanine <=> ADP + Orthophosphate + UDP-N-acetylmuramoyl-L-alanyl-D-glutamyl-6-carboxy-L-lysyl-D-alanyl-D-alanine (R04617, EC 6.3.2.10). Catalysed by UDP-N-acetylmuramoyl-tripeptide--D-alanyl-D-alanine ligase: RGUI_1907.
  L-Homoserine <=> L-Aspartate 4-semialdehyde. L-Homoserine + NAD+ <=> L-Aspartate 4-semialdehyde + NADH + H+ (R01773, EC 1.1.1.3). Catalysed by homoserine dehydrogenase: RGUI_3381.
  L-Homoserine <=> L-Aspartate 4-semialdehyde. L-Homoserine + NADP+ <=> L-Aspartate 4-semialdehyde + NADPH + H+ (R01775, EC 1.1.1.3). Catalysed by homoserine dehydrogenase: RGUI_3381.

Modules complete in this genome:
  Lysine biosynthesis, succinyl-DAP pathway, aspartate => lysine (M00016)
